A KEGG organism pathway
Organism: Helicoverpa zea (corn earworm) (Eukaryotes > Animals > Insects > Lepidoptera)
Derived from the reference map by orthology, which does not show that the pathway is active here.

Reaction sequence 1
Step 1: Uracil <=> 5,6-Dihydrouracil. 5,6-Dihydrouracil + NADP+ <=> Uracil + NADPH + H+ (R00978, EC 1.3.1.2). Catalysed by dihydropyrimidine dehydrogenase (NADP+): su(r) (124633524).
Step 2: 5,6-Dihydrouracil <=> 3-Ureidopropionate. 5,6-Dihydrouracil + H2O <=> 3-Ureidopropionate (R02269, EC 3.5.2.2). Catalysed by dihydropyrimidinase: CRMP (124642647).
Step 3: 3-Ureidopropionate => beta-Alanine. 3-Ureidopropionate + H2O <=> beta-Alanine + CO2 + Ammonia (R00905, EC 3.5.1.6). Catalysed by beta-ureidopropionase: 124636848, 124636908, 124637056.
Step 4: New starting compound: Thymine <=> (R)-5,6-Dihydrothymine. (R)-5,6-Dihydrothymine + NADP+ <=> Thymine + NADPH + H+ (R01415, EC 1.3.1.2). Catalysed by dihydropyrimidine dehydrogenase (NADP+): su(r).
Step 5: (R)-5,6-Dihydrothymine <=> (R)-3-Ureidoisobutyrate. (R)-5,6-Dihydrothymine + H2O <=> (R)-3-Ureidoisobutyrate (R03055, EC 3.5.2.2). Catalysed by dihydropyrimidinase: CRMP.
Step 6: (R)-3-Ureidoisobutyrate => (R)-3-Amino-2-methylpropanoate. (R)-3-Ureidoisobutyrate + H2O <=> (R)-3-Amino-2-methylpropanoate + CO2 + Ammonia (R04666, EC 3.5.1.6). Catalysed by beta-ureidopropionase: 124636848, 124636908, 124637056.

Reaction sequence 2
Step 1: UDP => dUDP. dUDP + Thioredoxin disulfide + H2O <=> Thioredoxin + UDP (R02018, EC 1.17.4.1). Catalysed by ribonucleoside-diphosphate reductase subunit M1: RnrL (124629806); ribonucleoside-diphosphate reductase subunit M2: RnrS (124629779).
Step 2: dUDP <=> dUTP. ATP + dUDP <=> ADP + dUTP (R02331, EC 2.7.4.6). Catalysed by nucleoside-diphosphate kinase: nmdyn-D7 (124630363), awd (124638064), 124639165, 124646190, 124646324.
Step 3: dUTP => dUMP. dUTP + H2O <=> dUMP + Diphosphate (R02100, EC 3.6.1.23). Catalysed by dUTP diphosphatase: dUTPase (124640846).
Step 4: dUMP => dTMP. dUMP + 5,10-Methylenetetrahydrofolate <=> Dihydrofolate + dTMP (R02101, EC 2.1.1.45). Catalysed by thymidylate synthase: Tyms (124632782).
Step 5: dTMP => dTDP. ATP + dTMP <=> ADP + dTDP (R02094, EC 2.7.4.9). Catalysed by dTMP kinase: 124632907.
Step 6: dTDP <=> dTTP. ATP + dTDP <=> ADP + dTTP (R02093, EC 2.7.4.6). Catalysed by nucleoside-diphosphate kinase: nmdyn-D7, awd, 124639165, 124646190, 124646324.

Reaction sequence 3
Step 1: UMP <=> UDP. ATP + UMP <=> ADP + UDP (R00158, EC 2.7.4.14). Catalysed by UMP-CMP kinase: Dak1 (124638297).
Step 2: UDP <=> UTP. ATP + UDP <=> ADP + UTP (R00156, EC 2.7.4.6). Catalysed by nucleoside-diphosphate kinase: nmdyn-D7, awd, 124639165, 124646190, 124646324.
Step 3: UTP => CTP. ATP + UTP + Ammonia <=> ADP + Orthophosphate + CTP (R00571, EC 6.3.4.2). Catalysed by CTP synthase: Ctps (124631738). Alternatively: ATP + UTP + L-Glutamine + H2O <=> ADP + Orthophosphate + CTP + L-Glutamate (R00573, EC 6.3.4.2). Catalysed by CTP synthase: Ctps.
Step 4: CTP <=> CDP. ATP + CDP <=> ADP + CTP (R00570, EC 2.7.4.6). Catalysed by nucleoside-diphosphate kinase: nmdyn-D7, awd, 124639165, 124646190, 124646324.

Reaction sequence 4
Step 1: ADP => dADP. dADP + Thioredoxin disulfide + H2O <=> Thioredoxin + ADP (R02017, EC 1.17.4.1). Catalysed by ribonucleoside-diphosphate reductase subunit M1: RnrL; ribonucleoside-diphosphate reductase subunit M2: RnrS.
Step 2: dADP => dATP. ATP + dADP <=> ADP + dATP (R01137, EC 2.7.4.6). Catalysed by nucleoside-diphosphate kinase: nmdyn-D7, awd, 124639165, 124646190, 124646324.
Step 3: New starting compound: GDP => dGDP. dGDP + Thioredoxin disulfide + H2O <=> GDP + Thioredoxin (R02019, EC 1.17.4.1). Catalysed by ribonucleoside-diphosphate reductase subunit M1: RnrL; ribonucleoside-diphosphate reductase subunit M2: RnrS.
Step 4: dGDP => dGTP. ATP + dGDP <=> ADP + dGTP (R01857, EC 2.7.4.6). Catalysed by nucleoside-diphosphate kinase: nmdyn-D7, awd, 124639165, 124646190, 124646324.
Step 5: New starting compound: CDP => dCDP. dCDP + Thioredoxin disulfide + H2O <=> Thioredoxin + CDP (R02024, EC 1.17.4.1). Catalysed by ribonucleoside-diphosphate reductase subunit M1: RnrL; ribonucleoside-diphosphate reductase subunit M2: RnrS.
Step 6: dCDP <=> dCTP. ATP + dCDP <=> ADP + dCTP (R02326, EC 2.7.4.6). Catalysed by nucleoside-diphosphate kinase: nmdyn-D7, awd, 124639165, 124646190, 124646324.
Step 7: New starting compound: UDP => dUDP. Reaction R02018 (RnrL, RnrS), as in step 1 of reaction sequence 2.
Step 8: dUDP <=> dUTP. Reaction R02331 (nmdyn-D7, awd, 124639165, 124646190, 124646324), as in step 2 of reaction sequence 2.

Reaction sequence 5
Step 1: L-Glutamine => Carbamoyl phosphate. 2 ATP + L-Glutamine + HCO3- + H2O <=> 2 ADP + Orthophosphate + L-Glutamate + Carbamoyl phosphate (R00575, EC 6.3.5.5). Catalysed by carbamoyl-phosphate synthase / aspartate carbamoyltransferase / dihydroorotase: rudimentary (124630910).
Step 2: Carbamoyl phosphate => N-Carbamoyl-L-aspartate. Carbamoyl phosphate + L-Aspartate <=> Orthophosphate + N-Carbamoyl-L-aspartate (R01397, EC 2.1.3.2). Catalysed by carbamoyl-phosphate synthase / aspartate carbamoyltransferase / dihydroorotase: rudimentary.
Step 3: N-Carbamoyl-L-aspartate <=> (S)-Dihydroorotate. (S)-Dihydroorotate + H2O <=> N-Carbamoyl-L-aspartate (R01993, EC 3.5.2.3). Catalysed by carbamoyl-phosphate synthase / aspartate carbamoyltransferase / dihydroorotase: rudimentary.
Step 4: (S)-Dihydroorotate <=> Orotate. (S)-Dihydroorotate + Quinone <=> Orotate + Hydroquinone (R01868, EC 1.3.5.2). Catalysed by dihydroorotate dehydrogenase: Dhod (124633686).
Step 5: Orotate + 5-Phospho-alpha-D-ribose 1-diphosphate <=> Orotidine 5'-phosphate. Orotidine 5'-phosphate + Diphosphate <=> Orotate + 5-Phospho-alpha-D-ribose 1-diphosphate (R01870, EC 2.4.2.10). Catalysed by uridine monophosphate synthetase: r-l (124633386).
Step 6: Orotidine 5'-phosphate => UMP. Orotidine 5'-phosphate <=> UMP + CO2 (R00965, EC 4.1.1.23). Catalysed by uridine monophosphate synthetase: r-l.

Further reactions
- UMP => Uridine. UMP + H2O <=> Uridine + Orthophosphate (R00963, EC 3.1.3.5). Catalysed by 5'-nucleotidase: Nt5b (124634174), 124641208.
- Uridine => UMP. ATP + Uridine <=> ADP + UMP (R00964, EC 2.7.1.48). Catalysed by uridine kinase: l(2)k01209 (124634979), Uck (124637418).
- Uracil <=> Pseudouridine 5'-phosphate. Uracil + D-Ribose 5-phosphate <=> Pseudouridine 5'-phosphate + H2O (R01055, EC 4.2.1.70). Catalysed by pseudouridylate synthase / pseudouridine kinase: 124639853.
- Uridine => UMP. UTP + Uridine <=> UDP + UMP (R00967). Catalysed by uridine kinase: l(2)k01209, Uck.
- Uridine => UMP. GTP + Uridine <=> GDP + UMP (R00968, EC 2.7.1.48). Catalysed by uridine kinase: l(2)k01209, Uck.
- Uridine => UMP. ITP + Uridine <=> IDP + UMP (R00970). Catalysed by uridine kinase: l(2)k01209, Uck.
- Uridine <=> Uracil. Uridine + Orthophosphate <=> Uracil + alpha-D-Ribose 1-phosphate (R01876, EC 2.4.2.3). Catalysed by uridine phosphorylase: 124629987, 124642230.
- Uridine => UMP. dGTP + Uridine <=> dGDP + UMP (R01880). Catalysed by uridine kinase: l(2)k01209, Uck.
- Uridine => UMP. dTTP + Uridine <=> dTDP + UMP (R02097). Catalysed by uridine kinase: l(2)k01209, Uck.
- Uridine => UMP. dCTP + Uridine <=> dCDP + UMP (R02327). Catalysed by uridine kinase: l(2)k01209, Uck.
- Uridine => UMP. dUTP + Uridine <=> dUDP + UMP (R02332). Catalysed by uridine kinase: l(2)k01209, Uck.
- UDP => UMP. UDP + H2O <=> UMP + Orthophosphate (R00155, EC 3.6.1.6). Catalysed by ectonucleoside triphosphate diphosphohydrolase 5/6: NTPase (124639330); soluble calcium-activated nucleotidase 1: 124632998.
- dUMP => dUDP. ATP + dUMP <=> ADP + dUDP (R02098, EC 2.7.4.9). Catalysed by dTMP kinase: 124632907.
- dUMP => Deoxyuridine. dUMP + H2O <=> Deoxyuridine + Orthophosphate (R02102, EC 3.1.3.5, 3.1.3.89). Catalysed by 5'-nucleotidase: Nt5b, 124641208; 5'-deoxynucleotidase: 124629919.
- Deoxyuridine => dUMP. ATP + Deoxyuridine <=> ADP + dUMP (R02099, EC 2.7.1.145). Catalysed by deoxynucleoside kinase: 124633059, 124633234.
- Deoxyuridine <=> Uracil. Deoxyuridine + Orthophosphate <=> Uracil + 2-Deoxy-D-ribose 1-phosphate (R02484, EC 2.4.2.3). Catalysed by uridine phosphorylase: 124629987, 124642230.
- dTMP => Thymidine. dTMP + H2O <=> Thymidine + Orthophosphate (R01569, EC 3.1.3.5, 3.1.3.89). Catalysed by 5'-nucleotidase: Nt5b, 124641208; 5'-deoxynucleotidase: 124629919.
- Thymidine => dTMP. ATP + Thymidine <=> ADP + dTMP (R01567, EC 2.7.1.145). Catalysed by deoxynucleoside kinase: 124633059, 124633234.
- Cytidine => CMP. ATP + Cytidine <=> ADP + CMP (R00513, EC 2.7.1.48). Catalysed by uridine kinase: l(2)k01209, Uck.
- CMP => Cytidine. CMP + H2O <=> Cytidine + Orthophosphate (R00511, EC 3.1.3.5, 3.1.3.91). Catalysed by 5'-nucleotidase: Nt5b, 124641208; 7-methylguanosine nucleotidase: cN-IIIB (124632511).
- Cytidine => CMP. UTP + Cytidine <=> UDP + CMP (R00516). Catalysed by uridine kinase: l(2)k01209, Uck.
- CMP <=> CDP. ATP + CMP <=> ADP + CDP (R00512, EC 2.7.4.14). Catalysed by UMP-CMP kinase: Dak1.
- dCMP => dUMP. dCMP + H2O <=> dUMP + Ammonia (R01663, EC 3.5.4.12). Catalysed by dCMP deaminase: 124635578.
- dCMP => Deoxycytidine. dCMP + H2O <=> Deoxycytidine + Orthophosphate (R01664, EC 3.1.3.5, 3.1.3.89). Catalysed by 5'-nucleotidase: Nt5b, 124641208; 5'-deoxynucleotidase: 124629919.
- Deoxycytidine => dCMP. ATP + Deoxycytidine <=> ADP + dCMP (R01666, EC 2.7.1.145). Catalysed by deoxynucleoside kinase: 124633059, 124633234.
- dCMP <=> dCDP. ATP + dCMP <=> ADP + dCDP (R01665, EC 2.7.4.14). Catalysed by UMP-CMP kinase: Dak1.
- 2'-Deoxy-5-hydroxymethylcytidine-5'-diphosphate => 2'-Deoxy-5-hydroxymethylcytidine-5'-triphosphate. 2'-Deoxy-5-hydroxymethylcytidine-5'-diphosphate + ATP <=> 2'-Deoxy-5-hydroxymethylcytidine-5'-triphosphate + ADP (R00139, EC 2.7.4.6). Catalysed by nucleoside-diphosphate kinase: nmdyn-D7, awd, 124639165, 124646190, 124646324.
- Deoxycytidine => Deoxyuridine. Deoxycytidine + H2O <=> Deoxyuridine + Ammonia (R02485, EC 3.5.4.5). Catalysed by cytidine deaminase: 124638776.
- Cytidine => CMP. GTP + Cytidine <=> GDP + CMP (R00517, EC 2.7.1.48). Catalysed by uridine kinase: l(2)k01209, Uck.
- Cytidine => CMP. dATP + Cytidine <=> dADP + CMP (R01548). Catalysed by uridine kinase: l(2)k01209, Uck.
- Cytidine => Uridine. Cytidine + H2O <=> Uridine + Ammonia (R01878, EC 3.5.4.5). Catalysed by cytidine deaminase: 124638776.
- Cytidine => CMP. dGTP + Cytidine <=> dGDP + CMP (R02091). Catalysed by uridine kinase: l(2)k01209, Uck.
- Cytidine => CMP. dCTP + Cytidine <=> dCDP + CMP (R02371). Catalysed by uridine kinase: l(2)k01209, Uck.
- Cytidine => CMP. dUTP + Cytidine <=> dUDP + CMP (R02372). Catalysed by uridine kinase: l(2)k01209, Uck.
- P1,P4-Bis(5'-uridyl) tetraphosphate => UTP. P1,P4-Bis(5'-uridyl) tetraphosphate + H2O <=> UTP + UMP (R00969, EC 3.6.1.17). Catalysed by bis(5'-nucleosidyl)-tetraphosphatase: Apf (124638141).
- Pseudouridine => Pseudouridine 5'-phosphate. ATP + Pseudouridine <=> ADP + Pseudouridine 5'-phosphate (R03315, EC 2.7.1.83). Catalysed by pseudouridylate synthase / pseudouridine kinase: 124639853.

Name of this pathway: Pyrimidine metabolism - Helicoverpa zea (corn earworm)
KEGG pathway hze00240
Class: Metabolism > Nucleotide metabolism

Modules complete in this genome
- Pyrimidine degradation, uracil => beta-alanine, thymine => 3-aminoisobutanoate (M00046)
- Pyrimidine ribonucleotide biosynthesis, UMP => UDP/UTP,CDP/CTP (M00052)
- Deoxyribonucleotide biosynthesis, ADP/GDP/CDP/UDP => dATP/dGTP/dCTP/dUTP (M00053)
- Pyrimidine deoxyribonucleotide biosynthesis, UDP => dTTP (M00938)
